Organism: Lotus japonicus
Source: MapMan bin assignment (MapMan store resource 543)

Genes assigned to this bin (1):
- lotjagi3g1v0557400_lc

MapMan bin: Cell division > meiotic recombination > meiotic crossover > FANCM-MHF DNA remodeling complex > DNA translocase component FANCM
Identifier: 13.3.5.4.1
Parent bin: Cell division > meiotic recombination > meiotic crossover > FANCM-MHF DNA remodeling complex
